# Folate transport and metabolism - Peromyscus leucopus (white-footed mouse)
KEGG pathway pleu04981
Organism: Peromyscus leucopus (white-footed mouse) (Eukaryotes > Animals > Mammals > Rodents)
Genes are placed on KEGG's reference pathway by orthology. The organism may not use every step.
Class: Organismal Systems > Digestive system

Genes
- 114682165: dihydrofolate reductase [K00287; EC 1.5.1.3]
- Folh1b (114682738): putative N-acetylated-alpha-linked acidic dipeptidase isoform X1 [K14592; EC 3.4.17.21]
- Shmt1 (114683284): LOW QUALITY PROTEIN: serine hydroxymethyltransferase, cytosolic [K00600; EC 2.1.2.1]
- Abcc5 (114683322): multidrug resistance-associated protein 5 isoform X1 [K05668]
- Slc22a6 (114683631): solute carrier family 22 member 6 [K08203]
- Slc22a8 (114683637): LOW QUALITY PROTEIN: solute carrier family 22 member 8 [K08205]
- Abcc1 (114683990): multidrug resistance-associated protein 1 isoform X1 [K05665; EC 7.6.2.3]
- Mtr (114685073): methionine synthase [K00548; EC 2.1.1.13]
- Mthfs (114690938): 5-formyltetrahydrofolate cyclo-ligase isoform X1 [K01934; EC 6.3.3.2]
- Slc46a1 (114691504): proton-coupled folate transporter [K14613]
- Abcc4 (114692471): multidrug resistance-associated protein 4 [K05673]
- Abcc3 (114692883): canalicular multispecific organic anion transporter 2 [K05667]
- Bhmt2 (114694632): S-methylmethionine--homocysteine S-methyltransferase BHMT2 [K00547; EC 2.1.1.10]
- Bhmt (114694686): betaine--homocysteine S-methyltransferase 1 [K00544; EC 2.1.1.5]
- Tyms (114696394): thymidylate synthase [K00560; EC 2.1.1.45]
- Slc19a1 (114696521): reduced folate transporter [K14609]
- Mthfd1 (114697741): C-1-tetrahydrofolate synthase, cytoplasmic isoform X1 [K00288; EC 1.5.1.5, 3.5.4.9, 6.3.4.3]
- Slco2b1 (114698704): solute carrier organic anion transporter family member 2B1 [K14352]
- Fpgs (114703812): folylpolyglutamate synthase, mitochondrial isoform X1 [K01930; EC 6.3.2.17]
- Shmt2 (114704793): serine hydroxymethyltransferase, mitochondrial [K00600; EC 2.1.2.1]
- Abcc2 (114706437): canalicular multispecific organic anion transporter 1 [K05666]
- 114706605: LOW QUALITY PROTEIN: folate receptor beta-like [K13649]
- 114706689: folate receptor alpha [K13649]
- Mthfr (114709673): methylenetetrahydrofolate reductase isoform X1 [K25004; EC 1.5.1.53]
- 114710927: broad substrate specificity ATP-binding cassette transporter ABCG2 [K05681]

Compounds on the reference map, across all species
S-Adenosyl-L-methionine; S-Adenosyl-L-homocysteine; L-Methionine; H+; Tetrahydrofolate; Choline; 5,10-Methylenetetrahydrofolate; L-Homocysteine; Phosphatidylcholine; dTMP; dUMP; Dihydrofolate; 5-Methyltetrahydrofolate; 5,10-Methenyltetrahydrofolate; Folate; Betaine; N,N-Dimethylglycine; Methotrexate; Acetylcholine; Folinic acid

Related pathways
- Pyrimidine metabolism; One carbon pool by folate; Antifolate resistance; Endocytosis; Cholinergic synapse
